A KEGG organism pathway
Organism: Mytilus californianus (California mussel) (Eukaryotes > Animals > other Protostomes > Mollusks)
Projected from a reference pathway through KEGG orthologs, so not all of it need apply to this organism.

[Reactions]
GM1 => GM2. GM1 + H2O <=> GM2 + D-Galactose (R06010, EC 3.2.1.23). Catalysed by beta-galactosidase: 127728455.
GM2 => GM3. GM2 + H2O <=> GM3 + N-Acetyl-D-galactosamine (R06004, EC 3.2.1.52). Catalysed by hexosaminidase: 127728907, 127734468, 127734820.

[Other genes on the map]
127736403: acetyl-coenzyme A transporter 1-like [K03372; EC 2.3.1.-]

The pathway described above: Glycosphingolipid biosynthesis - ganglio series - Mytilus californianus (California mussel)
KEGG pathway mcaf00604
Class: Metabolism > Glycan biosynthesis and metabolism
